Complex: Predicted complex C1R-C1S
Organism: Homo sapiens
Complex Portal accession: CPX-12221

Components:
C1R (Complement C1r subcomponent, UniProt P00736)
C1S (Complement C1s subcomponent, UniProt P09871)

PDB structures: 6f1c, 6f1h
hu.MAP: huMAP3_04360.1
Evidence: automatically integrated combinatorial computational evidence used in automatic assertion (ECO:0007653)